Organism: Nocardioides albus. Proteins placed by automatic annotation (unreviewed entries).

Sub-pathway: D-alanine from L-alanine
Step 1 of 1: alanine racemase (EC 5.1.1.1). Genes: FHS12_000404 (A0A7W5A0L3)
  L-alanine = D-alanine [RHEA:20249]

Pathway: D-alanine biosynthesis (amino-acid biosynthesis) in Nocardioides albus.
